Coenzyme metabolism > phylloquinone biosynthesis > multifunctional phylloquinone biosynthesis protein (PHYLLO)
Coffea canephora, MapMan bin assignment (PLAZA 5.0)

Identifier: 7.14.3
Parent bin: Coenzyme metabolism > phylloquinone biosynthesis

Genes assigned to this bin (3):
- Cc11_g11320
- Cc11_g11300
- Cc11_g11330
